Organism: Macaca mulatta
Source: TargetScanHuman 8.0
Method: default predictions from seed matches in 3' UTRs; a lower score predicts stronger repression; sites lie in this species' sequence aligned to the human 3' UTR, and genes are matched by the human symbol

Cumulative weighted context++ score -0.4 or lower (15):
- KRTAP4-9
- LPCAT2 (lysophosphatidylcholine acyltransferase 2)
- PLEKHA3 (pleckstrin homology domain containing A3)
- HSD11B1 (hydroxysteroid 11-beta dehydrogenase 1)
- PDPN (podoplanin)
- KRAS (KRAS proto-oncogene, GTPase)
- TMED7 (transmembrane p24 trafficking protein 7)
- HAND2 (heart and neural crest derivatives expressed 2)
- RP11-204N11.1
- ZNF174 (zinc finger protein 174)
- RFTN2 (raftlin family member 2)
- SHISA9 (shisa family member 9)
- TP53INP2 (tumor protein p53 inducible nuclear protein 2)
- FOXM1 (forkhead box M1)
- TMCC2 (transmembrane and coiled-coil domain family 2)

Score from -0.4 to -0.2 (24):
ISX FXR2 IL33 PALM2AKAP2 ELF1 CDC40 VPS41 MIR1915HG PRG4 SLCO3A1 CYP46A1 FAM167A NABP1 YLPM1 FKBP5 DCAF12 EIF1AX COL6A3 MAT1A CCN5 SORBS3 MCAM EID1 HOXB8

Score weaker than -0.2, or not scored (92):
FRMD3, NEBL, DCX, DNMT3A, PLPP3, CSNK1G3, FAM204A, METTL22, NCOR1, USP46, NR4A3, KATNBL1, POLH, TSPAN6, LIAS, OTOF, SCN3A, TENT2, MTDH, ORAI1, AAK1, CBFA2T3, IGF2BP2, AOX1, ZBTB20,
CAPN7, PROSER2, SLC38A9, BAMBI, TCEANC2, WWC1, SBNO1, SIGLEC5, SESN3, SKIL, COX20, CD248, DTWD2, WDR7, DPY19L3, KIAA0930, BAZ2B, KLHL18, ORC2, YPEL2, INO80, FOXP4, TWF2, ANKFY1, KIF6,
KDM5C, SRPX2, IL1RAPL1, PBRM1, ADAMTSL1, RELCH, NRK, SHISA6, UBN2, CLTC, SNX30, CBL, WTIP, BEND6, CDKN1B, PDHB, NMNAT2, ATXN1L, KAT7, ZNF280C, MTHFD1L, ARHGAP19, PRDM4, XKRX, VLDLR,
RNF152, PFKM, SYT7, ELOA, ZC3H6, ZNF827, RP11-10A14.4, CNP, FSD1L, SAP30L, ATP2B1, RALBP1, PLCE1, PLEKHG3, PRMT6, TPST2, SHB

microRNA family: miR-877-5p (seed UAGAGGA)
Members: mml-miR-877-5p GUAGAGGAGAUGGCGCAGGG
